Pathway: Inositol phosphate metabolism - Ligilactobacillus ruminis
KEGG pathway lrm00562
Organism: Ligilactobacillus ruminis (Prokaryotes > Bacteria > Bacilli > Ligilactobacillus)
Genes are placed on KEGG's reference pathway by orthology. The organism may not use every step.
Class: Metabolism > Carbohydrate metabolism

[Reactions]
  1D-myo-Inositol 3-phosphate => myo-Inositol. 1D-myo-Inositol 3-phosphate + H2O <=> myo-Inositol + Orthophosphate (R01187, EC 3.1.3.25). Catalysed by myo-inositol-1(or 4)-monophosphatase: suhB (LRC_12680).
  Inositol 1-phosphate => myo-Inositol. Inositol 1-phosphate + H2O <=> myo-Inositol + Orthophosphate (R01185, EC 3.1.3.25). Catalysed by myo-inositol-1(or 4)-monophosphatase: suhB.
  Glycerone phosphate => D-Glyceraldehyde 3-phosphate. D-Glyceraldehyde 3-phosphate <=> Glycerone phosphate (R01015, EC 5.3.1.1). Catalysed by triosephosphate isomerase (TIM): tpiA (LRC_06430).
  myo-Inositol 4-phosphate => myo-Inositol. myo-Inositol 4-phosphate + H2O <=> myo-Inositol + Orthophosphate (R01186, EC 3.1.3.25). Catalysed by myo-inositol-1(or 4)-monophosphatase: suhB.
